One subsystem of Gut microbiome atlas model msp_1106, a genome-scale metabolic model of unclassified Prevotella (metagenomic species pangenome msp_1106): 4 reactions.
The model file names no subsystems; reactions are grouped by the subsystem or pathway that their identifiers have in BiGG, VMH, KEGG or MetaCyc, so a group may be only a fragment of its pathway.

1. 3alpha,7alpha-Dihydroxy-5beta-cholestane:NAD+ oxidoreductase, EC 1.1.1.50, 1.1.1.53
   NADH + H+ + 7alpha-Hydroxy-5beta-cholestan-3-one -> NAD + 5beta-Cholestane-3alpha,7alpha-diol  (cytosol)

2. 3alpha,7alpha-Dihydroxy-5beta-cholestane:NADP+ oxidoreductase, EC 1.1.1.50, 1.1.1.53
   NADPH + H+ + 7alpha-Hydroxy-5beta-cholestan-3-one -> NADP + 5beta-Cholestane-3alpha,7alpha-diol  (cytosol)

3. 3alpha,7alpha,12alpha-Trihydroxy-5beta-cholestane:NAD+, EC 1.1.1.50, 1.1.1.53
   NADH + H+ + 7alpha,12alpha-Dihydroxy-5beta-cholestan-3-one -> NAD + 3alpha,7alpha,12alpha-Trihydroxycoprostane  (cytosol)

4. 3alpha,7alpha,12alpha-Trihydroxy-5beta-cholestane:NADP+, EC 1.1.1.50, 1.1.1.53
   NADPH + H+ + 7alpha,12alpha-Dihydroxy-5beta-cholestan-3-one -> NADP + 3alpha,7alpha,12alpha-Trihydroxycoprostane  (cytosol)

Subsystem: Primary bile acid biosynthesis